Mismatch repair - Hemicordylus capensis (graceful crag lizard)
KEGG pathway hcg03430
Organism: Hemicordylus capensis (graceful crag lizard) (Eukaryotes > Animals > Reptiles > Squamata)
The steps and any description are KEGG's general ones. This genome's genes are matched to them by orthology.
Class: Genetic Information Processing > Replication and repair

DNA mismatch repair (MMR) is a highly conserved biological pathway that plays a key role in maintaining genomic stability. MMR corrects DNA mismatches generated during DNA replication, thereby preventing mutations from becoming permanent in dividing cells. MMR also suppresses homologous recombination and was recently shown to play a role in DNA damage signaling. Defects in MMR are associated with genome-wide instability, predisposition to certain types of cancer including HNPCC, resistance to certain chemotherapeutic agents, and abnormalities in meiosis and sterility in mammalian systems. The Escherichia coli MMR pathway has been extensively studied and is well characterized. In E. coli, the mismatch-activated MutS-MutL-ATP complex licenses MutH to incise the nearest unmethylated GATC sequence. UvrD and an exonuclease generate a gap. This gap is filled by pol III and DNA ligase. The GATC sites are then methylated by Dam. Several human MMR proteins have been identified based on their homology to E. coli MMR proteins. These include human homologs of MutS and MutL. Although E. coli MutS and MutL proteins are homodimers, human MutS and MutL homologs are heterodimers. The role of hemimethylated dGATC sites as a signal for strand discrimination is not conserved from E. coli to human. Human MMR is presumed to be nick-directed in vivo, and is thought to discriminate daughter and template strands using a strand-specific nick.

Genes
POLD1 (128330799): DNA polymerase delta catalytic subunit isoform X1 [K02327; EC 2.7.7.7]
POLD2 (128333831): DNA polymerase delta subunit 2 [K02328]
SSBP1 (128325866): single-strand DNA-binding protein [K03111]
POLD3 (128350652): DNA polymerase delta subunit 3 [K03504]
POLD4 (128341002): DNA polymerase delta subunit 4 [K03505]
PCNA (128333599): proliferating cell nuclear antigen [K04802]
RPA1 (128335828): replication factor A1 [K07466]
MLH1 (128329187): DNA mismatch repair protein MLH1 [K08734]
MSH2 (128322449): DNA mismatch repair protein MSH2 [K08735]
MSH3 (128342969): DNA mismatch repair protein MSH3 [K08736]
MSH6 (128322522): DNA mismatch repair protein MSH6 [K08737]
MLH3 (128340582): DNA mismatch repair protein MLH3 [K08739]
RPA2 (128332578): replication factor A2 [K10739]
RPA3 (128330358): replication factor A3 [K10740]
EXO1 (128347104): exonuclease 1 [K10746; EC 3.1.-.-]
LIG1 (128329449): DNA ligase 1 isoform X1 [K10747; EC 6.5.1.1, 6.5.1.6, 6.5.1.7]
RFC1 (128326704): replication factor C subunit 1 [K10754]
RFC2 (128336192): replication factor C subunit 2/4 [K10755]
RFC4 (128351365): replication factor C subunit 2/4 [K10755]
RFC5 (128337846): replication factor C subunit 3/5 [K10756]
RFC3 (128351287): replication factor C subunit 3/5 [K10756]
PMS2 (128336353): DNA mismatch repair protein PMS2 [K10858]
